Drug metabolism - other enzymes in Hallella faecis
Subsystem of 2841596.3 (emmamglass/ProbioticsAndWomensHealth), a genome-scale metabolic model of Hallella faecis. It holds 9 reactions and 10 genes.
The model file names no subsystems; reactions are grouped by the subsystem or pathway that their identifiers have in BiGG, VMH, KEGG or MetaCyc, so a group may be only a fragment of its pathway.
Identifiers like dau:Daud_2046 are KEGG genes, often of other species, which seem to stand in for this genome's matching genes.

- 5'-Deoxy-5-fluorocytidine + H2O + H+ ⇌ Doxifluridine + NH3 in the cytosol. 5'-deoxy-5-fluorocytidine aminohydrolase (EC 3.5.4.5), encoded by dau:Daud_2046 or pdt:Prede_0644.
- 6-Methylmercaptopurine + PRPP ⇌ 6-Methylthioinosine-5'-monophosphate + PPi + H+ in the cytosol. 6-Methylthiopurine 5'-Monophosphate Ribonucleotide:Diphosphate Phospho-D-Ribosyltransferase (EC 2.4.2.8), encoded by pdt:Prede_0279.
- Mercaptopurine + PRPP ⇌ 6-Thioinosine 5'-monophosphate + PPi + H+ in the cytosol. 6-Thioinosine 5'-Monophosphate:Diphosphate Phospho-D-Ribosyltransferase (EC 2.4.2.8), encoded by pdt:Prede_0279.
- 6-Thioinosine 5'-monophosphate + H2O + NAD ⇌ 6-Thioxanthine 5'-monophosphate + NADH + H+ in the cytosol. 6-thioinosine 5'-monophosphate:NAD+ oxidoreductase (EC 1.1.1.205), encoded by pdt:Prede_1076 or cku:UL82_02040.
- H2O + ATP + L-Glutamine + 6-Thioxanthine 5'-monophosphate ⇌ 6-Thioguanosine monophosphate + PPi + AMP + L-Glutamate + 3 H+ in the cytosol. 6-Thioxanthine 5'-Monophosphate:L-Glutamine Amido-Ligase (Amp-Forming) (EC 6.3.5.2), encoded by pru:PRU_1678.
- Thioguanine + PRPP ⇌ 6-Thioguanosine monophosphate + PPi + H+ in the cytosol. 6-Thioguanosine Monophosphate:Diphosphate Phospho-D-Ribosyltransferase (EC 2.4.2.8), encoded by pdt:Prede_0279.
- 5-FU + Ribose 1-phosphate → 5-Fluorouridine + Phosphate in the cytosol. 5-fluorouridine:phosphate alpha-D-ribosyltransferase (EC 2.4.2.3), encoded by pdt:Prede_1642.
- 5-Fluorouridine + ATP ⇌ 5-Fluorouridine monophosphate + ADP + H+ in the cytosol. ATP:5-fluorouridine 5'-phosphotransferase (EC 2.7.1.48), encoded by pmz:HMPREF0659_A7128 or pdt:Prede_1277.
- Floxuridine + ATP ⇌ 5-Fluorodeoxyuridine monophosphate + ADP + H+ in the cytosol. ATP:5-fluorodeoxyuridine 5'-phosphotransferase (EC 2.7.1.21), encoded by pdt:Prede_1623.

Genes: pdt:Prede_1076, cku:UL82_02040, pmz:HMPREF0659_A7128, pdt:Prede_1277, dau:Daud_2046, pdt:Prede_0644, pdt:Prede_0279, pdt:Prede_1642, pru:PRU_1678, pdt:Prede_1623